EMBL GEMs Candidatus Kinetoplastibacterium blastocrithidii ex Strigomonas culicis: Lysine metabolism
Organism: Candidatus Kinetoplastibacterium blastocrithidii ex Strigomonas culicis
11 reactions and 3 genes.
The model file names no subsystems; reactions are grouped by the subsystem or pathway that their identifiers have in BiGG, VMH, KEGG or MetaCyc, so a group may be only a fragment of its pathway.

1. 2 aminoadipate transaminase (AATA), EC 2.6.1.39
   L-Glutamate + 2 Oxoadipate <=> 2-Oxoglutarate + L 2 Aminoadipate  (cytosol)

2. D Lysine2 oxoglutarate aminotransferase (DLYSOXGAT)
   2-Oxoglutarate + D-Lysine <=> D-Glutamate + 6-Amino-2-oxohexanoate  (cytosol)

3. PPD2CSPp spontaneous cyclization reaction (AOXHEXCYCL)
   6-Amino-2-oxohexanoate <=> H2O + Delta1-Piperideine-2-carboxylate  (cytosol)

4. L PipecolateNADP 2 oxidoreductase (1PPDCRc), EC 1.5.1.21
   H+ + NADPH + Delta1-Piperideine-2-carboxylate => NADP+ + L-Pipecolate  (cytosol)
   Genes: WP_015237637.1

5. L Pipecolateoxygen 1 6 oxidoreductase (LPCOXc), EC 1.5.3.7
   O2 + L-Pipecolate => H+ + Hydrogen peroxide + 2,3,4,5-Tetrahydropyridine-2-carboxylate  (cytosol)

6. AAPSAS (AADSACYCL), EC 1.2.1.31, 1.4.1.18
   H+ + H2O + 2,3,4,5-Tetrahydropyridine-2-carboxylate <=> L 2 Aminoadipate 6 semialdehyde  (cytosol)

7. L-aminoadipate-semialdehyde dehydrogenase (NADH) (AASAD3), EC 1.2.1.31
   H2O + NAD+ + L 2 Aminoadipate 6 semialdehyde => 2 H+ + NADH + L 2 Aminoadipate  (cytosol)

8. Lysine racemase (LYSRC), EC 5.1.1.9
   L-Lysine <=> D-Lysine  (cytosol)

9. 2 Oxoadipatelipoamde 2 oxidoreductase decarboxylating and acceptor succinylating (OXOADLR), EC 1.2.4.2
   H+ + 2 Oxoadipate + Lipoamide => CO2 + S-Glutaryldihydrolipoamide  (cytosol)
   Genes: WP_015238113.1

10. Glutaryl CoAdihydrolipoamide S succinyltransferase (GLCOASYNT), EC 2.3.1.61
   CoA + S-Glutaryldihydrolipoamide => Dihydrolipoamide + Glutaryl-CoA  (cytosol)
   Genes: WP_015238114.1

11. Glutaryl-CoA dehydrogenase (citosol) (GLUTCOADHc), EC 1.3.99.7
   FAD + H+ + Glutaryl-CoA => Crotonoyl-CoA + CO2 + FADH2  (cytosol)